Thomasclavelia spiroformis DSM 1552

Carbohydrate-active enzymes of this genome, by CAZy family (locus or protein name [GenBank protein]).
Taxonomy ID: 428126
Lineage: cellular organisms; Bacteria; Bacillati; Bacillota; Erysipelotrichia; Erysipelotrichales; Coprobacillaceae; Thomasclavelia; Thomasclavelia spiroformis
Glycoside Hydrolases (GH) in 42 proteins; GlycosylTransferases (GT) in 41 proteins; Polysaccharide Lyases (PL) in 2 proteins; Carbohydrate Esterases (CE) in 5 proteins; Carbohydrate-Binding Modules (CBM) in 27 proteins

GH2 (1): NQ543_11755 [UWO89603.1]
GH3 (3): NQ543_11040 [UWO89471.1]; NQ543_06995 [UWO88751.1]; NQ543_07940 [UWO88925.1]
GH20 (2): NQ543_01420 [UWO89932.1]; NQ543_11045 [UWO89472.1]
GH25 (2): NQ543_10830 [UWO89432.1]; NQ543_01230 [UWO89895.1]
GH29 (2): NQ543_09185 (fragment) [UWO89131.1]; NQ543_09190 (fragment) [UWO89132.1]
GH31+CBM32 (1): NQ543_00500 [UWO89753.1]
GH31+CBM35+CBM6+CBM35 (1): NQ543_03020 [UWO90234.1]
GH73 (1): NQ543_00190 [UWO89696.1]
GH77 (1): NQ543_05485 (MalQ) [UWO90690.1]
GH84 (3): NQ543_01770 [UWO90001.1]; NQ543_09205 [UWO89135.1]; NQ543_08220 [UWO88976.1]
GH84+CBM32 (3): NQ543_01415 [UWO89931.1]; NQ543_10920 [UWO89447.1]; NQ543_01425 [UWO89933.1]
GH84+CBM32+CBM32 (1): NQ543_04575 [UWO90526.1]
GH92+CBM32 (1): NQ543_09965 [UWO89281.1]
GH92+CBM32+CBM32 (1): NQ543_09955 [UWO89279.1]
GH92+CBM6+CBM6+CBM6 (1): NQ543_09940 [UWO89276.1]
GH105 (1): NQ543_00405 [UWO89737.1]
GH123 (2): NQ543_05090 [UWO90619.1]; NQ543_09210 [UWO89136.1]
GH136 (2): NQ543_03810 (fragment) [UWO90384.1]; NQ543_03815 (fragment) [UWO90776.1]
GHnc (1): NQ543_03180 [UWO90265.1]
GT2 (10): NQ543_03950 [UWO90411.1]; NQ543_00230 [UWO89704.1]; NQ543_00295 [UWO89716.1]; NQ543_08390 [UWO88989.1]; NQ543_05175 [UWO90633.1]; NQ543_00225 [UWO89703.1]; NQ543_00290 [UWO89715.1]; NQ543_06885 [UWO88729.1]; NQ543_00240 [UWO89706.1]; NQ543_00285 [UWO89714.1]
GT2+GT2 (1): NQ543_00270 [UWO89711.1]
GT4 (17): NQ543_03955 [UWO90412.1]; NQ543_08655 [UWO89035.1]; NQ543_06880 [UWO88728.1]; NQ543_06870 (fragment) [UWO88726.1]; NQ543_00305 [UWO89718.1]; NQ543_03975 [UWO90416.1]; NQ543_06905 (fragment) [UWO88733.1]; NQ543_08035 [UWO88943.1]; NQ543_08665 [UWO89037.1]; NQ543_00250 [UWO89708.1]; NQ543_06920 [UWO88736.1]; NQ543_03985 (fragment) [UWO90418.1]; NQ543_03945 [UWO90410.1]; NQ543_08015 [UWO88939.1]; NQ543_08050 [UWO88946.1]; NQ543_06925 [UWO88737.1]; NQ543_08040 [UWO88944.1]
GT5 (1): NQ543_10970 (GlgA) [UWO89457.1]
GT14 (1): NQ543_00220 [UWO89702.1]
GT28 (1): NQ543_04115 (MurG) [UWO90440.1]
GT35 (1): α-glucan phosphorylase (TsαGP; NQ543_09055) [UWO89108.1]
GT51 (2): NQ543_01160 [UWO89881.1]; NQ543_02680 [UWO90173.1]
GT119 (3): NQ543_03895 (FtsW) [UWO90400.1]; NQ543_01590 [UWO89965.1]; NQ543_02955 [UWO90221.1]
GT121 (3): NQ543_11725 [UWO89597.1]; NQ543_11680 [UWO89588.1]; NQ543_06515 [UWO88661.1]
GT122 (1): NQ543_03980 [UWO90417.1]
PL8 (1): NQ543_01375 [UWO89924.1]
PL8+CBM32+CBM32 (1): NQ543_09050 [UWO89107.1]
CE4 (3): NQ543_00110 [UWO89680.1]; NQ543_00530 [UWO89759.1]; NQ543_01480 [UWO89944.1]
CE9 (1): NQ543_10770 (NagA) [UWO89421.1]
CEnc (1): NQ543_06615 [UWO88678.1]
CBM32 (1): NQ543_01385 [UWO89926.1]
CBM32+CBM32+CBM32+GH20+CBM32 (1): NQ543_04190 [UWO90455.1]
CBM32+CBM32+CBM32+GH89+CBM32 (1): NQ543_00945 [UWO89841.1]
CBM32+CBM32+GH20+CBM32 (2): NQ543_00940 [UWO89840.1]; NQ543_02125 [UWO90071.1]
CBM32+CBM32+GH36+CBM32 (1): NQ543_10185 [UWO89314.1]
CBM32+GH36+CBM32 (1): NQ543_02315 [UWO90106.1]
CBM32+GH89+CBM32+CBM32+CBM32 (1): NQ543_00900 [UWO89832.1]
CBM32+GH92+CBM6 (1): NQ543_10010 [UWO89290.1]
CBM40+CBM40+GH33+CBM32 (1): NQ543_02890 [UWO90208.1]
CBM48+GH13 (2): NQ543_09060 (GlgB) [UWO89109.1]; NQ543_09035 (PulA) [UWO89104.1]
CBM50 (1): NQ543_08375 [UWO88986.1]
CBM66+GH32+CBM66 (1): NQ543_09890 [UWO89266.1]